Organism: Xaviernesmea oryzae. Proteins placed by automatic annotation (unreviewed entries).

Sub-pathway: cob(II)yrinate a,c-diamide from precorrin-2 (aerobic route)
Step 9 of 10: hydrogenobyrinic acid a,c-diamide synthase (glutamine-hydrolyzing) (EC 6.3.5.9). Genes: cobB (BJF93_00735, A0A1Q9B0J1)
  hydrogenobyrinate + 2 L-glutamine + 2 ATP + 2 H2O = hydrogenobyrinate a,c-diamide + 2 L-glutamate + 2 ADP + 2 phosphate + 2 H(+) [RHEA:12544]

Sub-pathway: adenosylcobalamin from cob(II)yrinate a,c-diamide
Step 2 of 7: corrinoid adenosyltransferase (EC 2.5.1.17). Genes: BJF93_00765 (A0A1Q9B0I2), BJF93_01445 (A0A1Q9B290)
  2 cob(II)yrinate a,c diamide + reduced [electron-transfer flavoprotein] + 2 ATP = 2 adenosylcob(III)yrinate a,c-diamide + 2 triphosphate + oxidized [electron-transfer flavoprotein] + 3 H(+) [RHEA:11528]
  2 cob(II)alamin + reduced [electron-transfer flavoprotein] + 2 ATP = 2 adenosylcob(III)alamin + 2 triphosphate + oxidized [electron-transfer flavoprotein] + 3 H(+) [RHEA:28671]
Step 5 of 7: adenosylcobinamide-phosphate guanylyltransferase (EC 2.7.7.62); adenosylcobinamide kinase (EC 2.7.1.156). Genes: BJF93_00780 (A0A1Q9B0Q2)
  adenosylcob(III)inamide phosphate + GTP + H(+) = adenosylcob(III)inamide-GDP + diphosphate [RHEA:22712]
  adenosylcob(III)inamide + GTP = adenosylcob(III)inamide phosphate + GDP + H(+) [RHEA:15765]
  adenosylcob(III)inamide + ATP = adenosylcob(III)inamide phosphate + ADP + H(+) [RHEA:15769]
Step 7 of 7: adenosylcobinamide-GDP ribazoletransferase (EC 2.7.8.26). Genes: cobS (BJF93_00505, A0A1Q9B0F9)
  alpha-ribazole 5'-phosphate + adenosylcob(III)inamide-GDP = adenosylcob(III)alamin 5'-phosphate + GMP + H(+) [RHEA:23560]
  alpha-ribazole + adenosylcob(III)inamide-GDP = adenosylcob(III)alamin + GMP + H(+) [RHEA:16049]

Not placed at a step:
Member: threonine-phosphate decarboxylase (EC 4.1.1.81). Genes: BJF93_00730 (A0A1Q9B0M1)
  O-phospho-L-threonine + H(+) = (R)-1-aminopropan-2-yl phosphate + CO2 [RHEA:11492]
Other members. Genes: BJF93_02485 (A0A1Q9AZ21), cobH (BJF93_02465, A0A1Q9AZ23), BJF93_02490 (A0A1Q9AZ31), BJF93_02480 (A0A1Q9AZ43), BJF93_02475 (A0A1Q9AZ47), BJF93_02470 (A0A1Q9AZN9), cobD (BJF93_00725, A0A1Q9B0H2), cobQ (BJF93_00790, A0A1Q9B0N1)

Pathway: adenosylcobalamin biosynthesis (cofactor biosynthesis) in Xaviernesmea oryzae.
